AMP biosynthesis via de novo pathway in Pseudomonas pohangensis

Class: Purine metabolism. Proteins placed by automatic annotation (unreviewed entries).

Sub-pathway: AMP from IMP
Step 1 of 2: adenylosuccinate synthase (EC 6.3.4.4). Genes: purA (SAMN05216296_2711, A0A1H2H2G3)
  IMP + L-aspartate + GTP = N(6)-(1,2-dicarboxyethyl)-AMP + GDP + phosphate + 2 H(+) [RHEA:15753]
Step 2 of 2: adenylosuccinate lyase (EC 4.3.2.2). Genes: SAMN05216296_1213 (A0A1H2EZY1)
  N(6)-(1,2-dicarboxyethyl)-AMP = fumarate + AMP [RHEA:16853]
  (2S)-2-[5-amino-1-(5-phospho-beta-D-ribosyl)imidazole-4-carboxamido]succinate = 5-amino-1-(5-phospho-beta-D-ribosyl)imidazole-4-carboxamide + fumarate [RHEA:23920]
